Organism: Medicago truncatula
Source: MapMan bin assignment (PLAZA 5.0)

Genes assigned to this bin (8):
Medtr8g027675, Medtr8g105580, Medtr8g099550, Medtr7g451010, Medtr4g098920, Medtr1g032550, Medtr8g009510, Medtr5g009150

MapMan bin: Cell cycle organisation > cytokinesis > cell-plate formation > phragmoplastin (DRP1)
Identifier: 13.4.2.6
Parent bin: Cell cycle organisation > cytokinesis > cell-plate formation
